Pyrimidine synthesis in Eggerthella lenta AB12n2
Subsystem of AGORA2 Eggerthella lenta AB12n2, a genome-scale metabolic model of Eggerthella lenta AB12n2, version 2.01. It holds 9 reactions and 38 genes.

1. Carbamoyl-Phosphate Synthase (Glutamine-Hydrolysing), EC 6.3.5.5
   2 ATP + L-glutamine + H2O + Bicarbonate => 2 ADP + Carbamoyl phosphate + L-glutamate + 2 H+ + phosphate  (cytosol)
   Genes: (Eggerthella_lenta_AB12n2.CDS.766_CDS or Eggerthella_lenta_AB12n2.CDS.766) and (Eggerthella_lenta_AB12n2.CDS.765_CDS or Eggerthella_lenta_AB12n2.CDS.765)
   Rhea 18636; KEGG R00575; MetaNetX MNXR96485

2. aspartate carbamoyltransferase, EC 2.1.3.2
   L-aspartate + Carbamoyl phosphate => N-Carbamoyl-L-aspartate + H+ + phosphate  (cytosol)
   Genes: (Eggerthella_lenta_AB12n2.CDS.761_CDS or Eggerthella_lenta_AB12n2.CDS.761) or (Eggerthella_lenta_AB12n2.CDS.2900_CDS or Eggerthella_lenta_AB12n2.CDS.2907_CDS or Eggerthella_lenta_AB12n2.CDS.1304_CDS or Eggerthella_lenta_AB12n2.CDS.2900 or Eggerthella_lenta_AB12n2.CDS.773 or Eggerthella_lenta_AB12n2.CDS.773_CDS or Eggerthella_lenta_AB12n2.CDS.2907 or Eggerthella_lenta_AB12n2.CDS.1304)
   Rhea 20016; KEGG R01397; MetaNetX MNXR96080

3. Dihydroorotase, EC 3.5.2.3
   (S)-dihydroorotate + H2O <=> N-Carbamoyl-L-aspartate + H+  (cytosol)
   Genes: Eggerthella_lenta_AB12n2.CDS.762 or Eggerthella_lenta_AB12n2.CDS.762_CDS
   Rhea 24299; KEGG R01993; MetaNetX MNXR97428

4. CTP Synthase (Glutamine), EC 6.3.4.2
   ATP + L-glutamine + H2O + UTP => ADP + CTP + L-glutamate + 2 H+ + phosphate  (cytosol)
   Genes: Eggerthella_lenta_AB12n2.CDS.226 or Eggerthella_lenta_AB12n2.CDS.226_CDS
   Rhea 26429; KEGG R00573; MetaNetX MNXR96945

5. dihydoorotic acid dehydrogenase (quinone8), EC 1.3.5.2
   (S)-dihydroorotate + Ubiquinone-8 => Orotate + Ubiquinol-8  (cytosol)
   Genes: (Eggerthella_lenta_AB12n2.CDS.2645_CDS or Eggerthella_lenta_AB12n2.CDS.2645) and (Eggerthella_lenta_AB12n2.CDS.2644 or Eggerthella_lenta_AB12n2.CDS.2644_CDS)
   MetaNetX MNXR68704

6. Orotidine-5-phosphate pyrophosphate phosphoribosyltransferase, EC 2.4.2.10
   Orotate + 5-Phospho-alpha-D-ribose 1-diphosphate => Orotidine 5-phosphate + Diphosphate  (cytosol)
   Genes: (Eggerthella_lenta_AB12n2.CDS.2290 or Eggerthella_lenta_AB12n2.CDS.2290_CDS) or (Eggerthella_lenta_AB12n2.CDS.331 or Eggerthella_lenta_AB12n2.CDS.958 or Eggerthella_lenta_AB12n2.CDS.331_CDS or Eggerthella_lenta_AB12n2.CDS.958_CDS)
   MetaNetX MNXR69599

7. Orotidine-5-Phosphate Decarboxylase, EC 4.1.1.23
   H+ + Orotidine 5-phosphate => CO2 + UMP  (cytosol)
   Genes: Eggerthella_lenta_AB12n2.CDS.2643_CDS or Eggerthella_lenta_AB12n2.CDS.2643
   Rhea 11599; KEGG R00965; MetaNetX MNXR102190

8. dihydroorotic acid (menaquinone-8), EC 1.3.5.2
   (S)-dihydroorotate + Menaquinone 8 => Menaquinol 8 + Orotate  (cytosol)
   Genes: (Eggerthella_lenta_AB12n2.CDS.2645_CDS or Eggerthella_lenta_AB12n2.CDS.2645) and (Eggerthella_lenta_AB12n2.CDS.2644_CDS or Eggerthella_lenta_AB12n2.CDS.2644)
   MetaNetX MNXR26702

9. yUMP synthetase, EC 4.2.1.70
   alpha-D-Ribose 5-phosphate + uracil <=> H2O + Pseudouridine 5-phosphate  (cytosol)
   Genes: ((Eggerthella_lenta_AB12n2.CDS.3451_CDS or Eggerthella_lenta_AB12n2.CDS.3451) and (Eggerthella_lenta_AB12n2.CDS.641_CDS or Eggerthella_lenta_AB12n2.CDS.641)) or ((Eggerthella_lenta_AB12n2.CDS.2060 or Eggerthella_lenta_AB12n2.CDS.2060_CDS) and unknown gene and (Eggerthella_lenta_AB12n2.CDS.1800_CDS or Eggerthella_lenta_AB12n2.CDS.1800) and unknown genes
   MetaNetX MNXR70083

Genes: Eggerthella_lenta_AB12n2.CDS.761_CDS, Eggerthella_lenta_AB12n2.CDS.761, Eggerthella_lenta_AB12n2.CDS.2900_CDS, Eggerthella_lenta_AB12n2.CDS.2907_CDS, Eggerthella_lenta_AB12n2.CDS.1304_CDS, Eggerthella_lenta_AB12n2.CDS.2900, Eggerthella_lenta_AB12n2.CDS.773, Eggerthella_lenta_AB12n2.CDS.773_CDS, Eggerthella_lenta_AB12n2.CDS.2907, Eggerthella_lenta_AB12n2.CDS.1304, Eggerthella_lenta_AB12n2.CDS.766_CDS, Eggerthella_lenta_AB12n2.CDS.766, Eggerthella_lenta_AB12n2.CDS.765_CDS, Eggerthella_lenta_AB12n2.CDS.765, Eggerthella_lenta_AB12n2.CDS.226, Eggerthella_lenta_AB12n2.CDS.226_CDS, Eggerthella_lenta_AB12n2.CDS.2645_CDS, Eggerthella_lenta_AB12n2.CDS.2645, Eggerthella_lenta_AB12n2.CDS.2644, Eggerthella_lenta_AB12n2.CDS.2644_CDS, Eggerthella_lenta_AB12n2.CDS.762, Eggerthella_lenta_AB12n2.CDS.762_CDS, Eggerthella_lenta_AB12n2.CDS.2643_CDS, Eggerthella_lenta_AB12n2.CDS.2643, Eggerthella_lenta_AB12n2.CDS.2290, Eggerthella_lenta_AB12n2.CDS.2290_CDS, Eggerthella_lenta_AB12n2.CDS.331, Eggerthella_lenta_AB12n2.CDS.958, Eggerthella_lenta_AB12n2.CDS.331_CDS, Eggerthella_lenta_AB12n2.CDS.958_CDS, Eggerthella_lenta_AB12n2.CDS.3451_CDS, Eggerthella_lenta_AB12n2.CDS.3451, Eggerthella_lenta_AB12n2.CDS.641_CDS, Eggerthella_lenta_AB12n2.CDS.641, Eggerthella_lenta_AB12n2.CDS.2060, Eggerthella_lenta_AB12n2.CDS.2060_CDS, Eggerthella_lenta_AB12n2.CDS.1800_CDS, Eggerthella_lenta_AB12n2.CDS.1800